AGORA2 Hafnia paralvei FDAARGOS 158: Respiration
Organism: Hafnia paralvei FDAARGOS 158
22 reactions and 9 genes.
Reactions are grouped by the subsystem they have in other AGORA2 strains.

- ADP [cytoplasm] + 4 proton [periplasm] + hydrogenphosphate [cytoplasm] => ATP [cytoplasm] + Water [cytoplasm] + 3 proton [cytoplasm]. ATP synthase (four protons for one ATP), periplasmatic, no gene assigned.
- 2 proton [cytoplasm] + 0.5 O2 [cytoplasm] + Ubiquinol-8 [cytoplasm] => Water [cytoplasm] + 2 proton [periplasm] + Ubiquinone-8 [cytoplasm]. cytochrome oxidase bd (ubiquinol-8: 2 protons), periplasmatic, no gene assigned.
- Formate [cytoplasm] + 3 proton [cytoplasm] + Ubiquinone-8 [cytoplasm] => Carbon dioxide [cytoplasm] + 2 proton [periplasm] + Ubiquinol-8 [cytoplasm]. formate dehydrogenase (quinone-8: 2 protons), periplasmatic, no gene assigned.
- Reduced ferredoxin + Nicotinamide adenine dinucleotide phosphate => Oxidized ferredoxin + proton + Nicotinamide adenine dinucleotide phosphate - reduced in the cytoplasm. frdo (EC 1.18.1.2), encoded by Hafnia_paralvei_FDAARGOS_158__.RAST.CDS.831.
- Hydrogen [cytoplasm] + 2 proton [cytoplasm] + Ubiquinone-8 [cytoplasm] => 2 proton [periplasm] + Ubiquinol-8 [cytoplasm]. hydrogenase (ubiquinone-8: 2 protons), periplasmatic, no gene assigned.
- proton + Nicotinamide adenine dinucleotide - reduced + Ubiquinone-8 => Nicotinamide adenine dinucleotide + Ubiquinol-8 in the cytoplasm. NADH dehydrogenase (ubiquinone-8 ) (EC 1.6.5.3), encoded by Hafnia_paralvei_FDAARGOS_158__.RAST.CDS.3247. MetaNetX MNXR83430.
- 4.5 proton [cytoplasm] + Nicotinamide adenine dinucleotide - reduced [cytoplasm] + Ubiquinone-8 [cytoplasm] => 3.5 proton [periplasm] + Nicotinamide adenine dinucleotide [cytoplasm] + Ubiquinol-8 [cytoplasm]. NADH dehydrogenase (ubiquinone-8 & 3.5 protons), periplasmatic, no gene assigned.
- 2 proton [cytoplasm] + Nitrate [cytoplasm] + Ubiquinol-8 [cytoplasm] => Water [cytoplasm] + 2 proton [periplasm] + Nitrite [cytoplasm] + Ubiquinone-8 [cytoplasm]. Nitrate reductase (Ubiquinol-8), periplasmatic, no gene assigned.
- 5 proton + 3 Nicotinamide adenine dinucleotide - reduced + Nitrite => 2 Water + 3 Nicotinamide adenine dinucleotide + Ammonium in the cytoplasm. nitrite Reductase (NADH) (EC 1.7.1.15), encoded by Hafnia_paralvei_FDAARGOS_158__.RAST.CDS.1201 and unknown gene and Hafnia_paralvei_FDAARGOS_158__.RAST.CDS.1200. MetaNetX MNXR83471.
- 5 proton + 3 Nicotinamide adenine dinucleotide phosphate - reduced + Nitrite => 2 Water + 3 Nicotinamide adenine dinucleotide phosphate + Ammonium in the cytoplasm. Nitrite reductase (NADP) (EC 1.7.1.4), encoded by Hafnia_paralvei_FDAARGOS_158__.RAST.CDS.1201 or Hafnia_paralvei_FDAARGOS_158__.RAST.CDS.1200. MetaNetX MNXR83472.
- 2 proton [cytoplasm] + Menaquinol 8 [cytoplasm] + 0.5 O2 [cytoplasm] => Water [cytoplasm] + 2 proton [periplasm] + Menaquinone 8 [cytoplasm]. cytochrome oxidase bd (menaquinol-8: 2 protons), periplasmatic, no gene assigned.
- Hydrogen [cytoplasm] + 2 proton [cytoplasm] + Menaquinone 8 [cytoplasm] => 2 proton [periplasm] + Menaquinol 8 [cytoplasm]. Hydrogenase (menaquinone8: 2 protons), periplasmatic, no gene assigned.
- Dimethyl sulfoxide + Menaquinol 8 => Dimethyl sulfide + Water + Menaquinone 8 in the cytoplasm. Dimethyl sulfoxide reductase (Menaquinol 8) (EC 1.8.5.3), encoded by Hafnia_paralvei_FDAARGOS_158__.RAST.CDS.3594 and Hafnia_paralvei_FDAARGOS_158__.RAST.CDS.3595 and Hafnia_paralvei_FDAARGOS_158__.RAST.CDS.3593. MetaNetX MNXR26703.
- proton + Menaquinone 8 + Nicotinamide adenine dinucleotide - reduced => Menaquinol 8 + Nicotinamide adenine dinucleotide in the cytoplasm. NADH dehydrogenase (menaquinone-8 & 0 protons) (EC 1.6.5.3), encoded by Hafnia_paralvei_FDAARGOS_158__.RAST.CDS.3247. MetaNetX MNXR83428.
- 2 proton [cytoplasm] + Menaquinol 8 [cytoplasm] + Nitrate [cytoplasm] => Water [cytoplasm] + 2 proton [periplasm] + Menaquinone 8 [cytoplasm] + Nitrite [cytoplasm]. Nitrate reductase (Menaquinol-8), periplasmatic, no gene assigned.
- proton + Menaquinol 8 + Trimethylamine N-oxide => Water + Menaquinone 8 + trimethylamine in the cytoplasm. Trimethylamine N-oxide reductase (menaquinol 8) (EC 1.6.6.9), encoded by Hafnia_paralvei_FDAARGOS_158__.RAST.CDS.3594 and Hafnia_paralvei_FDAARGOS_158__.RAST.CDS.3593 and Hafnia_paralvei_FDAARGOS_158__.RAST.CDS.3595. MetaNetX MNXR26708.
- proton [periplasm] + Menaquinol 8 [cytoplasm] + Trimethylamine N-oxide [periplasm] => Water [periplasm] + Menaquinone 8 [cytoplasm] + trimethylamine [periplasm]. Trimethylamine N-oxide reductase menaquinol 8 (extracellular) irreversible, periplasmatic, no gene assigned.
- 2-Demethylmenaquinol 8 [cytoplasm] + proton [periplasm] + Trimethylamine N-oxide [periplasm] <=> 2-Demethylmenaquinone 8 [cytoplasm] + Water [periplasm] + trimethylamine [periplasm]. Trimethylamine N-oxide reductase demethylmenaquinol 8 (extracellular), periplasmatic, no gene assigned.
- 2-Demethylmenaquinone 8 + Hydrogen => 2-Demethylmenaquinol 8 in the cytoplasm. Hydrogenase (Demethylmenaquinone-8: 2 protons) (EC 1.12.99.6), encoded by Hafnia_paralvei_FDAARGOS_158__.RAST.CDS.2374 and Hafnia_paralvei_FDAARGOS_158__.RAST.CDS.2371. MetaNetX MNXR69268.
- 2-Demethylmenaquinol 8 + Dimethyl sulfoxide => 2-Demethylmenaquinone 8 + Dimethyl sulfide + Water in the cytoplasm. Dimethyl sulfoxide reductase (Demethylmenaquinol 8) (EC 1.8.5.3), encoded by Hafnia_paralvei_FDAARGOS_158__.RAST.CDS.3595 and Hafnia_paralvei_FDAARGOS_158__.RAST.CDS.3593 and Hafnia_paralvei_FDAARGOS_158__.RAST.CDS.3594. MetaNetX MNXR26772.
- 2-Demethylmenaquinone 8 + proton + Nicotinamide adenine dinucleotide - reduced => 2-Demethylmenaquinol 8 + Nicotinamide adenine dinucleotide in the cytoplasm. NADH dehydrogenase (demethylmenaquinone-8 & 0 protons) (EC 1.6.5.3), encoded by Hafnia_paralvei_FDAARGOS_158__.RAST.CDS.3247. MetaNetX MNXR26765.
- 2-Demethylmenaquinol 8 + proton + Trimethylamine N-oxide => 2-Demethylmenaquinone 8 + Water + trimethylamine in the cytoplasm. Trimethylamine N-oxide reductase (demethylmenaquinol 8) (EC 1.6.6.9), encoded by Hafnia_paralvei_FDAARGOS_158__.RAST.CDS.3594 and Hafnia_paralvei_FDAARGOS_158__.RAST.CDS.3595 and Hafnia_paralvei_FDAARGOS_158__.RAST.CDS.3593. MetaNetX MNXR26771.